L-serine biosynthesis in Parageobacillus galactosidasius

Class: Amino-acid biosynthesis. Proteins placed by automatic annotation (unreviewed entries).

Sub-pathway: L-serine from 3-phospho-D-glycerate
Step 1 of 3: phosphoglycerate dehydrogenase (EC 1.1.1.95); 2-oxoglutarate reductase (EC 1.1.1.399). Genes: B9L23_13640 (A0A226QPF3)
  (2R)-3-phosphoglycerate + NAD(+) = 3-phosphooxypyruvate + NADH + H(+) [RHEA:12641]
  (R)-2-hydroxyglutarate + NAD(+) = 2-oxoglutarate + NADH + H(+) [RHEA:49612]
Step 2 of 3: phosphoserine transaminase (EC 2.6.1.52). Genes: serC (B9L23_03795, A0A226QR32)
  O-phospho-L-serine + 2-oxoglutarate = 3-phosphooxypyruvate + L-glutamate [RHEA:14329]
  4-(phosphooxy)-L-threonine + 2-oxoglutarate = (R)-3-hydroxy-2-oxo-4-phosphooxybutanoate + L-glutamate [RHEA:16573]
